Regulon: P targets
Species: Zea mays
Database: PlantRegMap
Transcription factor gene: GRMZM2G084799
Family: MYB
Product: pericarp color 1
Method: promoter motif matches that lie in conserved elements or pass the FunTFBS conservation filter

Targets with a functional binding site (FunTFBS) (6):
GRMZM2G351318 GRMZM2G062541 GRMZM2G100722 GRMZM2G333033 GRMZM2G465835 GRMZM2G407837

Targets with a motif in a conserved element (28):
AC187469.3_FG005, AC210792.5_FG003, GRMZM2G010924, GRMZM2G017815, GRMZM2G020574, GRMZM2G047384, GRMZM2G053669, GRMZM2G054013, GRMZM2G054634, GRMZM2G063511, GRMZM2G083580, GRMZM2G089850, GRMZM2G102160, GRMZM2G107815, GRMZM2G115388, GRMZM2G122277, GRMZM2G129979, GRMZM2G150776, GRMZM2G158807, GRMZM2G159200, GRMZM2G170716, GRMZM2G172605, GRMZM2G356718, GRMZM2G403590, GRMZM5G811567,
GRMZM5G866979, GRMZM5G878530, GRMZM5G899452
